L-lysine biosynthesis via DAP pathway in Gynuella sunshinyii YC6258

Class: Amino-acid biosynthesis. Proteins placed by automatic annotation (unreviewed entries).

Sub-pathway: (S)-tetrahydrodipicolinate from L-aspartate
Step 1 of 4: aspartate kinase (EC 2.7.2.4). Genes: YC6258_02537 (A0A0C5V522)
  L-aspartate + ATP = 4-phospho-L-aspartate + ADP [RHEA:23776]
Step 2 of 4: aspartate-semialdehyde dehydrogenase (EC 1.2.1.11). Genes: asd (YC6258_02947, A0A0C5V693)
  L-aspartate 4-semialdehyde + phosphate + NADP(+) = 4-phospho-L-aspartate + NADPH + H(+) [RHEA:24284]
Step 3 of 4: 4-hydroxy-tetrahydrodipicolinate synthase (EC 4.3.3.7). Genes: dapA (YC6258_02593, A0A0C5VK30), dapA (YC6258_04521, A0A0C5VTA4)
  L-aspartate 4-semialdehyde + pyruvate = (2S,4S)-4-hydroxy-2,3,4,5-tetrahydrodipicolinate + H2O + H(+) [RHEA:34171]
Step 4 of 4: 4-hydroxy-tetrahydrodipicolinate reductase (EC 1.17.1.8). Genes: dapB (YC6258_00093, A0A0C5VPF8)
  (S)-2,3,4,5-tetrahydrodipicolinate + NAD(+) + H2O = (2S,4S)-4-hydroxy-2,3,4,5-tetrahydrodipicolinate + NADH + H(+) [RHEA:35323]
  (S)-2,3,4,5-tetrahydrodipicolinate + NADP(+) + H2O = (2S,4S)-4-hydroxy-2,3,4,5-tetrahydrodipicolinate + NADPH + H(+) [RHEA:35331]
Step 4 of 4: 4-hydroxy-tetrahydrodipicolinate reductase (EC 1.17.1.8). Genes: dapB (YC6258_05507, A0A0C5VDZ0)
  (S)-2,3,4,5-tetrahydrodipicolinate + NADP(+) + H2O = (2S,4S)-4-hydroxy-2,3,4,5-tetrahydrodipicolinate + NADPH + H(+) [RHEA:35331]
  (S)-2,3,4,5-tetrahydrodipicolinate + NAD(+) + H2O = (2S,4S)-4-hydroxy-2,3,4,5-tetrahydrodipicolinate + NADH + H(+) [RHEA:35323]

Sub-pathway: LL-2,6-diaminopimelate from (S)-tetrahydrodipicolinate (succinylase route)
Step 1 of 3: 2,3,4,5-tetrahydropyridine-2,6-dicarboxylate N-succinyltransferase (EC 2.3.1.117). Genes: dapD (YC6258_02630, A0A0C5VMV8)
  (S)-2,3,4,5-tetrahydrodipicolinate + succinyl-CoA + H2O = (S)-2-succinylamino-6-oxoheptanedioate + CoA [RHEA:17325]
Step 3 of 3: succinyl-diaminopimelate desuccinylase (EC 3.5.1.18). Genes: dapE (YC6258_04720, A0A0C5VQC0)
  N-succinyl-(2S,6S)-2,6-diaminopimelate + H2O = (2S,6S)-2,6-diaminopimelate + succinate [RHEA:22608]

Sub-pathway: DL-2,6-diaminopimelate from LL-2,6-diaminopimelate
Step 1 of 1: diaminopimelate epimerase (EC 5.1.1.7). Genes: dapF (YC6258_01093, A0A0C5VG22)
  (2S,6S)-2,6-diaminopimelate = meso-2,6-diaminopimelate [RHEA:15393]

Sub-pathway: L-lysine from DL-2,6-diaminopimelate
Step 1 of 1: diaminopimelate decarboxylase (EC 4.1.1.20). Genes: lysA (YC6258_01094, A0A0C5VF05)
  meso-2,6-diaminopimelate + H(+) = L-lysine + CO2 [RHEA:15101]
